MapMan bin: Vesicle trafficking > ER export trafficking > vesicle tethering > TRAPP-I tethering complex > component TRAPPC5/TRS31
Species: Aegilops tauschii
Database: MapMan bin assignment (PLAZA 5.0)
Identifier: 22.1.3.1.5
Parent bin: Vesicle trafficking > ER export trafficking > vesicle tethering > TRAPP-I tethering complex

Genes assigned to this bin (2):
- AET5Gv21162300
- AET2Gv20475800
